flavonoid di-C-glucosylation in Saccharina japonica
Subsystem of 16bestgem Saccharina japonica, a genome-scale metabolic model of Saccharina japonica. It holds 4 reactions and 6 genes.

reaction | equation | compartment | EC | gene rule | PMID
4-COUMARATE--COA-LIGASE-RXN: 4-Coumarate:CoA ligase (AMP-forming) | 4-coumarate + CoA + ATP -> (E)-4-coumaroyl-CoA + AMP + diphosphate | cytosol | - | SJ20780 | -
NARINGENIN-CHALCONE-SYNTHASE-RXN: rxn01178 | (E)-4-coumaroyl-CoA + 3 H+ + 3 malonyl-CoA -> naringenin chalcone + 3 CO2 + 4 CoA | cytosol | - | (SJ20077) or (SJ18059) or (SJ18059 and SJ20077) | -
APIGNAR-RXN: Naringenin chalcone isomerase | naringenin chalcone -> (2S)-naringenin | cytosol | - | (SJ14820) or (SJ20427) or (SJ09285) | -
RXN-11468 | dihydro-4-coumaroyl-CoA + 3 malonyl-CoA + 3 H+ -> phloretin + 4 CoA + 3 CO2 | cytosol | - | (SJ18059) or (SJ20077) or (SJ18059 and SJ20077) | -

Genes: SJ20780, SJ14820, SJ20427, SJ09285, SJ20077, SJ18059